# Cd53
Organism: Mus musculus (translated from human by orthology)
Identifier: Q61451
Protein name: Leukocyte surface antigen CD53

Regulation collected from pathway and interaction resources:
1. Ggt1 (Glutathione hydrolase 1 proenzyme) acts on Cd53 [Cellinker, HPRD; PMID 21428930, 9862348]
2. H2-Ea acts on Cd53 [Cellinker; PMID 21428930, 8119731]
3. H2-Eb1 acts on Cd53 [Cellinker; PMID 21428930, 8119731]
4. Cd2 (T-cell surface antigen CD2) acts on Cd53 [Cellinker, HPRD; PMID 1346273]
5. Cd40lg (CD40 ligand) acts on Cd53 [Cellinker; PMID 21428930]
6. H2-D1 (H-2 class I histocompatibility antigen, D-D alpha chain) acts on Cd53 [Cellinker; PMID 21428930]
7. H2-D1 (H-2 class I histocompatibility antigen, alpha chain (Fragment)) acts on Cd53 [Cellinker; PMID 21428930]
8. H2-D1 (H-2 class I histocompatibility antigen, D-K alpha chain) acts on Cd53 [Cellinker; PMID 21428930]
9. H2-D1 (H-2 class I histocompatibility antigen, D-B alpha chain) acts on Cd53 [Cellinker; PMID 21428930]
10. H2-D1 (H-2 class I histocompatibility antigen, D-P alpha chain) acts on Cd53 [Cellinker; PMID 21428930]
11. H2-Q10 (H-2 class I histocompatibility antigen, Q10 alpha chain) acts on Cd53 [Cellinker; PMID 21428930]
12. H2-Q7 (H-2 class I histocompatibility antigen, Q7 alpha chain) acts on Cd53 [Cellinker; PMID 21428930]
13. H2-T5 acts on Cd53 [Cellinker; PMID 21428930]
14. Il2 (Interleukin-2) acts on Cd53 [CellTalkDB, Cellinker, EMBRACE, Fantom5, HPRD, Ramilowski2015, connectomeDB2020, iTALK; PMID 7963560]
15. Il4 (Interleukin-4) acts on Cd53 [CellTalkDB, Cellinker, EMBRACE, Fantom5, HPRD, Ramilowski2015, connectomeDB2020, iTALK; PMID 7963560]
16. Ms4a1 (B-lymphocyte antigen CD20) acts on Cd53 [Cellinker; PMID 21428930]
17. Foxp3 (Forkhead box protein P3) regulates transcription of Cd53 [HTRIdb; PMID 20554955]
18. Transcription factors without a cited paper, each regulates transcription of Cd53: Ets1 [PAZAR, RegNetwork, TRED, DoRothEA confidence A]; Spi1 [ARACNe-GTEx, ENCODE-proximal, HOCOMOCO, PAZAR, RegNetwork, TRED, DoRothEA confidence A]